LPS lipid A biosynthesis in Faucicola osloensis

Class: Bacterial outer membrane biogenesis. Proteins placed by automatic annotation (unreviewed entries).

Member: glucosamine-1-phosphate N-acetyltransferase (EC 2.3.1.157); UDP-N-acetylglucosamine diphosphorylase (EC 2.7.7.23). Genes: glmU (NCTC10465_01982, A0A378QCI7)
  alpha-D-glucosamine 1-phosphate + acetyl-CoA = N-acetyl-alpha-D-glucosamine 1-phosphate + CoA + H(+) [RHEA:13725]
  N-acetyl-alpha-D-glucosamine 1-phosphate + UTP + H(+) = UDP-N-acetyl-alpha-D-glucosamine + diphosphate [RHEA:13509]
Member: UDP-3-O-(3-hydroxymyristoyl)glucosamine N-acyltransferase (EC 2.3.1.191). Genes: lpxD (NCTC10465_01336, A0A378QA50)
  a UDP-3-O-[(3R)-3-hydroxyacyl]-alpha-D-glucosamine + a (3R)-hydroxyacyl-[ACP] = a UDP-2-N,3-O-bis[(3R)-3-hydroxyacyl]-alpha-D-glucosamine + holo-[ACP] + H(+) [RHEA:53836]
Member: lipid-A-disaccharide synthase (EC 2.4.1.182). Genes: lpxB (NCTC10465_01293, A0A378Q9V8)
  a lipid X + a UDP-2-N,3-O-bis[(3R)-3-hydroxyacyl]-alpha-D-glucosamine = a lipid A disaccharide + UDP + H(+) [RHEA:67828]
